Clusters of the STRING functional association network
Organism: Erythranthe guttata

Mixed, incl. Peptidase C1A, papain C-terminal, and Kelch motif: A0A022PP23, A0A022PQB4, A0A022PU29, A0A022PUR7, A0A022PVP1, A0A022Q4U1, A0A022Q6C7, A0A022Q7M8, A0A022QBK6, A0A022QCY1, A0A022QDZ4, A0A022QJA2, A0A022QL83, A0A022QN34, A0A022QQE6, A0A022QRT8, A0A022QY11, A0A022R4F3, A0A022R4J8, A0A022R5K2, A0A022R768, A0A022R7U1, A0A022R863, A0A022RAQ9, A0A022RBD9, A0A022RBK4, A0A022RC43, A0A022RCW3, A0A022RF80, A0A022RG03, A0A022RGW3, A0A022RHN9, A0A022RJ25, A0A022RJU1, A0A022RNE1, A0A022RPG8, A0A022RPZ2, A0A022RR32, A0A022RS63, A0A022RSM0, A0A022RY35, A0A022RY49, A0A022S1Z3, A0A022S299, A0A022S4K6
Cytosolic small ribosomal subunit: A0A022PT93, A0A022Q0V9, A0A022Q3B8, A0A022Q4T2, A0A022Q5C3, A0A022Q8L1, A0A022QB73, A0A022QIU3, A0A022QQN2, A0A022QSW1, A0A022QV84, A0A022QWU9, A0A022R247, A0A022RA92, A0A022RDJ2, A0A022RL39, A0A022RTW9, A0A022RWP4, A0A022RX43, A0A022S087
Mixed, incl. Kelch motif, and Granulin: A0A022PP23, A0A022PQB4, A0A022PU29, A0A022PUR7, A0A022Q6C7, A0A022Q7M8, A0A022QCY1, A0A022QN34, A0A022QRT8, A0A022QY11, A0A022R4F3, A0A022R5K2, A0A022R7U1, A0A022R863, A0A022RBD9, A0A022RCW3, A0A022RF80, A0A022RHN9, A0A022RJU1, A0A022RPG8, A0A022RPZ2, A0A022RSM0, A0A022RY35, A0A022RY49, A0A022S1Z3, A0A022S4K6
Mixed, incl. Granulin, and ADP/ATP carrier protein, eukaryotic type: A0A022PU29, A0A022PUR7, A0A022Q6C7, A0A022Q7M8, A0A022QCY1, A0A022QN34, A0A022QRT8, A0A022QY11, A0A022R4F3, A0A022R7U1, A0A022R863, A0A022RBD9, A0A022RCW3, A0A022RJU1, A0A022RPG8, A0A022RPZ2, A0A022RSM0, A0A022RY35, A0A022RY49, A0A022S1Z3, A0A022S4K6
Mixed, incl. Granulin, and ADP/ATP carrier protein, eukaryotic type: A0A022PU29, A0A022PUR7, A0A022Q7M8, A0A022QCY1, A0A022QRT8, A0A022R4F3, A0A022R7U1, A0A022R863, A0A022RBD9, A0A022RCW3, A0A022RJU1, A0A022RPG8, A0A022RPZ2, A0A022RY35, A0A022S1Z3, A0A022S4K6
Granulin, and ADP/ATP carrier protein, eukaryotic type: A0A022Q7M8, A0A022QCY1, A0A022R4F3, A0A022R7U1, A0A022R863, A0A022RBD9, A0A022RCW3, A0A022RPG8, A0A022RPZ2, A0A022S1Z3, A0A022S4K6
Granulin: A0A022QCY1, A0A022R7U1, A0A022R863, A0A022RBD9, A0A022RCW3
Peptidase C1A: A0A022PVP1, A0A022Q4U1, A0A022QBK6, A0A022QJA2, A0A022R768, A0A022RAQ9, A0A022RBK4, A0A022RC43, A0A022RG03, A0A022RGW3, A0A022RR32, A0A022RS63, A0A022S299
Cysteine peptidase, histidine active site: A0A022PVP1, A0A022QJA2, A0A022RG03, A0A022RGW3, A0A022RS63
Eukaryotic aspartyl protease, and Cathepsin propeptide inhibitor domain (I29): A0A022PSB4, A0A022QAE8, A0A022R924, A0A022RC39, A0A022RDW5
Domain of unknown function (DUF1977), and DnaJ homolog subfamily A member 1/2-like: A0A022PYG3, A0A022QUF2, A0A022R7Q1, A0A022R8G6, A0A022RYC9
Eukaryotic aspartyl protease, and MYB-CC type transfactor, LHEQLE motif: A0A022RAL0, A0A022RAL4, A0A022RAN5, A0A022RFT6, A0A022RIS4, A0A022S2E9
Mixed, incl. Pepsin-like domain, and Protein ENHANCED DISEASE RESISTANCE 2-like: A0A022PYY9, A0A022QCQ5, A0A022QFT1, A0A022QLU1, A0A022RTQ1, A0A022RX14
Saposin-like type B, region 1, and Serine carboxypeptidase: A0A022PSP4, A0A022QGC0, A0A022QZZ7, A0A022R9L3, A0A022R9S8
Mixed, incl. TB2/DP1, HVA22 family, and Reticulon: A0A022PRH0, A0A022PSC7, A0A022PSZ7, A0A022PTL9, A0A022PTY9, A0A022PUA2, A0A022PXQ0, A0A022PZF7, A0A022Q154, A0A022Q376, A0A022Q3Q2, A0A022Q603, A0A022Q625, A0A022Q6H5, A0A022Q6P2, A0A022Q7V7, A0A022Q8B2, A0A022Q9N4, A0A022Q9V2, A0A022QBH9, A0A022QCB7, A0A022QD12, A0A022QDQ4, A0A022QF84, A0A022QL16, A0A022QM46, A0A022QN85, A0A022QPL9, A0A022QQF8, A0A022QRR5, A0A022QRV1, A0A022QUU5, A0A022QWA5, A0A022QZT4, A0A022R1J5, A0A022R441, A0A022R921, A0A022R950, A0A022RAA5, A0A022RBQ2, A0A022RCD5, A0A022RCV0, A0A022REM8, A0A022RF82, A0A022RMT4, A0A022RN01, A0A022RNY8, A0A022RQ31, A0A022RQE1, A0A022RSB1, A0A022RTK6, A0A022RUF9, A0A022RZ88, A0A022S0Z5, A0A022S154, A0A022S1T2, A0A022S5P7
Mixed, incl. TB2/DP1, HVA22 family, and Reticulon: A0A022PRH0, A0A022PSC7, A0A022PSZ7, A0A022PTL9, A0A022PTY9, A0A022PUA2, A0A022PXQ0, A0A022PZF7, A0A022Q154, A0A022Q376, A0A022Q603, A0A022Q625, A0A022Q6H5, A0A022Q6P2, A0A022Q7V7, A0A022Q8B2, A0A022Q9N4, A0A022QBH9, A0A022QCB7, A0A022QD12, A0A022QDQ4, A0A022QF84, A0A022QL16, A0A022QN85, A0A022QPL9, A0A022QQF8, A0A022QRR5, A0A022QRV1, A0A022QUU5, A0A022QWA5, A0A022QZT4, A0A022R1J5, A0A022R441, A0A022R921, A0A022RAA5, A0A022RBQ2, A0A022RCD5, A0A022RCV0, A0A022REM8, A0A022RF82, A0A022RMT4, A0A022RN01, A0A022RNY8, A0A022RQ31, A0A022RSB1, A0A022RUF9, A0A022RZ88, A0A022S0Z5, A0A022S154, A0A022S1T2, A0A022S5P7
Mixed, incl. TB2/DP1, HVA22 family, and Reticulon: A0A022PRH0, A0A022PSC7, A0A022PSZ7, A0A022PTL9, A0A022PTY9, A0A022PUA2, A0A022PXQ0, A0A022PZF7, A0A022Q603, A0A022Q625, A0A022Q6H5, A0A022Q6P2, A0A022Q7V7, A0A022Q8B2, A0A022Q9N4, A0A022QBH9, A0A022QCB7, A0A022QD12, A0A022QF84, A0A022QL16, A0A022QPL9, A0A022QQF8, A0A022QRR5, A0A022QUU5, A0A022QWA5, A0A022QZT4, A0A022R1J5, A0A022R441, A0A022R921, A0A022RAA5, A0A022RBQ2, A0A022RCD5, A0A022REM8, A0A022RF82, A0A022RMT4, A0A022RN01, A0A022RNY8, A0A022RQ31, A0A022RSB1, A0A022RUF9, A0A022RZ88, A0A022S0Z5, A0A022S154, A0A022S1T2, A0A022S5P7
Mixed, incl. TB2/DP1, HVA22 family, and Reticulon: A0A022PRH0, A0A022PSC7, A0A022PSZ7, A0A022PTL9, A0A022PTY9, A0A022PUA2, A0A022PXQ0, A0A022PZF7, A0A022Q603, A0A022Q625, A0A022Q7V7, A0A022Q8B2, A0A022Q9N4, A0A022QCB7, A0A022QD12, A0A022QF84, A0A022QL16, A0A022QQF8, A0A022QRR5, A0A022QUU5, A0A022QWA5, A0A022QZT4, A0A022R1J5, A0A022R441, A0A022R921, A0A022RAA5, A0A022RBQ2, A0A022RCD5, A0A022REM8, A0A022RF82, A0A022RMT4, A0A022RN01, A0A022RNY8, A0A022RSB1, A0A022RUF9, A0A022RZ88, A0A022S0Z5, A0A022S154, A0A022S1T2
Mixed, incl. TB2/DP1, HVA22 family, and Folate-biopterin transporter: A0A022PRH0, A0A022PSC7, A0A022PSZ7, A0A022PTL9, A0A022PTY9, A0A022PUA2, A0A022PZF7, A0A022Q603, A0A022Q625, A0A022Q7V7, A0A022Q8B2, A0A022Q9N4, A0A022QCB7, A0A022QD12, A0A022QF84, A0A022QL16, A0A022QQF8, A0A022QRR5, A0A022QWA5, A0A022QZT4, A0A022R441, A0A022R921, A0A022RAA5, A0A022RBQ2, A0A022RCD5, A0A022REM8, A0A022RF82, A0A022RN01, A0A022RNY8, A0A022RSB1, A0A022RUF9, A0A022S154, A0A022S1T2
Mixed, incl. TB2/DP1, HVA22 family, and Folate-biopterin transporter: A0A022PRH0, A0A022PSC7, A0A022PTL9, A0A022PTY9, A0A022PUA2, A0A022Q603, A0A022Q625, A0A022Q9N4, A0A022QD12, A0A022QF84, A0A022QL16, A0A022QQF8, A0A022QRR5, A0A022QWA5, A0A022QZT4, A0A022R441, A0A022R921, A0A022RAA5, A0A022RBQ2, A0A022RCD5, A0A022REM8, A0A022RF82, A0A022RN01, A0A022RNY8, A0A022RSB1, A0A022RUF9, A0A022S154
TB2/DP1, HVA22 family, and Folate-biopterin transporter: A0A022PRH0, A0A022PSC7, A0A022PTL9, A0A022PUA2, A0A022Q625, A0A022Q9N4, A0A022QD12, A0A022QF84, A0A022QQF8, A0A022QRR5, A0A022QZT4, A0A022R441, A0A022RAA5, A0A022RBQ2, A0A022RCD5, A0A022REM8, A0A022RF82, A0A022RNY8, A0A022RSB1, A0A022RUF9, A0A022S154
TB2/DP1, HVA22 family, and Myb family transcription factor HRS1-like: A0A022PRH0, A0A022PSC7, A0A022Q625, A0A022Q9N4, A0A022QD12, A0A022QF84, A0A022QQF8, A0A022QZT4, A0A022R441, A0A022RAA5, A0A022RBQ2, A0A022RCD5, A0A022REM8, A0A022RF82, A0A022RSB1, A0A022RUF9
TB2/DP1, HVA22 family, and Myb family transcription factor HRS1-like: A0A022PRH0, A0A022PSC7, A0A022Q625, A0A022QD12, A0A022R441, A0A022RAA5, A0A022RBQ2, A0A022RCD5, A0A022RF82, A0A022RSB1, A0A022RUF9
Mixed, incl. RHD3/Sey1, and Myb family transcription factor HRS1-like: A0A022PSC7, A0A022QD12, A0A022R441, A0A022RCD5, A0A022RUF9
Chaperonin Cpn60/GroEL, and GroES chaperonin family: A0A022PR40, A0A022PWJ2, A0A022Q0S6, A0A022QDX1, A0A022QEV5, A0A022QL23, A0A022QLU2, A0A022QS16, A0A022QVT7, A0A022R503, A0A022RK02, A0A022RNT8, A0A022RQJ2, A0A022RT21, A0A022RVK3, A0A022S4T2
Chaperonin Cpn60, conserved site, and Chaperonin Cpn20: A0A022Q0S6, A0A022QDX1, A0A022QEV5, A0A022QL23, A0A022QLU2, A0A022QVT7, A0A022R503, A0A022RQJ2, A0A022RVK3, A0A022S4T2
Chaperonin Cpn60, conserved site, and Chaperonin Cpn20: A0A022QDX1, A0A022QEV5, A0A022QVT7, A0A022R503, A0A022S4T2
Mixed, incl. Multicellular organismal movement, and CND41-like: A0A022Q0F4, A0A022Q6C5, A0A022QJT9, A0A022QML9, A0A022QVJ9, A0A022R110, A0A022R477, A0A022RB05, A0A022RF02, A0A022RGH7, A0A022RIY2, A0A022RJD0
Mixed, incl. Multicellular organismal movement, and CND41-like: A0A022QJT9, A0A022QML9, A0A022QVJ9, A0A022R110, A0A022R477, A0A022RIY2
Mixed, incl. Aspartyl protease, and Regulation of stomatal movement: A0A022PV26, A0A022Q945, A0A022QQ40, A0A022RUD2, A0A022RXA2, A0A022S4I3
Ion transport protein, and Leucine-rich repeat, typical subtype: A0A022PPV3, A0A022PSI5, A0A022PX39, A0A022Q147, A0A022Q4H5, A0A022Q6P1, A0A022Q7S6, A0A022QDM4, A0A022QF57, A0A022QGI1, A0A022QGV2, A0A022QL25, A0A022QMK5, A0A022QRT6, A0A022QRV8, A0A022R1I8, A0A022RAE1, A0A022RK29, A0A022RKS8, A0A022RLP8, A0A022RMZ5, A0A022RNX1, A0A022RR64, A0A022RS61, A0A022RTF7, A0A022RTL5, A0A022RTS1, A0A022RUB6, A0A022S1J9
Mixed, incl. Ion transport protein, and Magnesium transporter NIPA: A0A022PSI5, A0A022PX39, A0A022Q147, A0A022Q4H5, A0A022QDM4, A0A022QF57, A0A022QGV2, A0A022QL25, A0A022QMK5, A0A022QRT6, A0A022QRV8, A0A022R1I8, A0A022RAE1, A0A022RK29, A0A022RKS8, A0A022RLP8, A0A022RNX1, A0A022RR64, A0A022RS61, A0A022RTS1, A0A022S1J9
Ion transport protein, and Leucine-rich repeat, typical subtype: A0A022PSI5, A0A022PX39, A0A022Q147, A0A022Q4H5, A0A022QDM4, A0A022QF57, A0A022QGV2, A0A022QRT6, A0A022QRV8, A0A022RAE1, A0A022RKS8, A0A022RTS1
cGMP binding, and Leucine-rich repeat, typical subtype: A0A022PSI5, A0A022Q147, A0A022Q4H5, A0A022QDM4, A0A022QRT6, A0A022RAE1
Magnesium transporter NIPA, and cGMP binding: A0A022QMK5, A0A022RLP8, A0A022RR64, A0A022RS61, A0A022S1J9
Leucine-rich repeats, typical (most populated) subfamily, and Leucine Rich Repeat: A0A022PPV3, A0A022Q7S6, A0A022QGI1, A0A022RTF7, A0A022RUB6
Mixed, incl. Protein of unknown function (DUF502), and ACT domain-containing protein ACR1-12: A0A022Q3S9, A0A022QLQ3, A0A022QM72, A0A022R9J2, A0A022RK56, A0A022RK78, A0A022RMX7
Cytosolic small ribosomal subunit: A0A022PT93, A0A022Q0V9, A0A022Q3B8, A0A022Q8L1, A0A022QB73, A0A022QIU3, A0A022QSW1, A0A022QV84, A0A022QWU9, A0A022RA92, A0A022RDJ2, A0A022RL39, A0A022RTW9, A0A022RWP4, A0A022RX43
Gamma-glutamyl-peptidase activity, and CorA-like Mg2+ transporter protein: A0A022PZI3, A0A022Q2N0, A0A022QEC2, A0A022QFC6, A0A022QIF7
Serine carboxypeptidase, and Beta-galactosidase: A0A022PNX4, A0A022PQX4, A0A022PS60, A0A022PTJ1, A0A022PX73, A0A022PZX7, A0A022Q0W7, A0A022Q5Z5, A0A022QCH9, A0A022QEX1, A0A022QHJ7, A0A022QHQ7, A0A022QJW1, A0A022QR09, A0A022QT96, A0A022QTV3, A0A022QVZ3, A0A022QWS6, A0A022QXQ0, A0A022QYX4, A0A022QZE4, A0A022R0B0, A0A022R0E9, A0A022R0J9, A0A022R2K9, A0A022R5S4, A0A022R848, A0A022R880, A0A022RAK8, A0A022RB29, A0A022RDF6, A0A022RDG8, A0A022RFM9, A0A022RGF1, A0A022RH17, A0A022RHD0, A0A022RHF0, A0A022RHH5, A0A022RHX8, A0A022RI27, A0A022RKN7, A0A022RKY2, A0A022RL26, A0A022RPM9, A0A022RQ96, A0A022RSK9, A0A022RSN5, A0A022RSN9, A0A022RUI8, A0A022RUK6, A0A022RVM6, A0A022RVM8, A0A022RZ46, A0A022S2J8, A0A022S3C8, A0A022S4Q6
